Glycerol degradation via glycerol kinase pathway in Escovopsis weberi

Class: Polyol metabolism. Proteins placed by automatic annotation (unreviewed entries).

Other members. Genes: ESCO_002073 (A0A0M8N6V8)
